Histidine metabolism in Leptotrichia sp. oral taxon 212
Subsystem of KBase model GCF_001274535.1, a genome-scale metabolic model of Leptotrichia sp. oral taxon 212. It holds 5 reactions and 1 gene.
The model file names no subsystems; reactions are grouped by the subsystem or pathway that their identifiers have in BiGG, VMH, KEGG or MetaCyc, so a group may be only a fragment of its pathway.

1. L-Histidinol-phosphate phosphohydrolase, EC 3.1.3.15
   H2O + L-histidinol-phosphate -> Phosphate + L-Histidinol  (cytosol)
   Genes: AMK43_RS04960

2. N-carbamyl-L-glutamate amidohydrolase, EC 3.5.1.87
   CO2 + NH3 + L-Glutamate -> H2O + 2 H+ + N-Carbamyl-L-glutamate  (cytosol)

3. rxn03329
   H+ + N-Carbamyl-L-glutamate -> H2O + Hydantoin-propionate  (cytosol)

4. 4,5-Dihydro-4-oxo-5-imidazolepropanoate hydro-lyase, EC 4.2.1.49
   H+ + 4-Imidazolone-5-propanoate -> H2O + Urocanate  (cytosol)

5. L-histidine ammonia-lyase (urocanate-forming), EC 4.3.1.3
   NH3 + Urocanate -> L-Histidine  (cytosol)